A KEGG organism pathway
Organism: Ovis canadensis (bighorn sheep) (Eukaryotes > Animals > Mammals > Artiodactyla)
Genes are placed on KEGG's reference pathway by orthology. The organism may not use every step.
Only part of this genome's gene assignments is listed here.

## Interactions and regulation (reference wiring, genes placed by orthology)
- NOS1 is linked to GUCY1A2 group (GUCY1A2, GUCY1A1, GUCY1B1, 138446500 [GUCY1B]) and KRAS/NRAS via Nitric oxide.
- KRAS/NRAS activates BRAF/RAF1/ARAF.
- BRAF/RAF1/ARAF activates MAP2K1/MAP2K2.
- MAP2K1/MAP2K2 activates MAPK1/MAPK3.
- MAPK1/MAPK3 activates PLA2G4A group (PLA2G4A, PLA2G4E, PLA2G4F, PLA2G4D, PLA2G4B).
- PLA2G4A group is linked to PRKCA/PRKCB/PRKCG via Arachidonate.
- GUCY1A2 group is linked to PRKG1/PRKG2 via 3',5'-Cyclic GMP.
- PRKG1/PRKG2 activates PPP1R17.
- PPP1R17 inhibits PPP2R1A group (PPP2R1A, PPP2R1B, PPP2CB, PPP2CA).
- PPP2R1A group inhibits MAP2K1/MAP2K2, MAPK1/MAPK3 and PRKCA/PRKCB/PRKCG.
- GRID2 is linked to L-Glutamate (relation type not given).
- GNAI2 group (GNAI2, GNAI3, GNAI1, GNAS, GNA13, 138417600 [GNAS]) activates PLA2G4A group.
- GNAQ/GNA11 activates PLCB1 group (PLCB1, PLCB4, PLCB3, PLCB2).
- PLCB1 group is linked to PRKCA/PRKCB/PRKCG via Diacylglycerol.
- PLCB1 group is linked to ITPR1/ITPR2 via D-myo-Inositol 1,4,5-trisphosphate.
- GRIA2/GRIA3 is linked to L-Glutamate (relation type not given).
- GRIA2/GRIA3 activates LYN.
- LYN activates PRKCA/PRKCB/PRKCG.
- RYR1 is linked to Calcium cation via PRKCA/PRKCB/PRKCG.
- IGF1 activates IGF1R.
- IGF1R activates GNAI2 group.

## Genes
- PRKCA (138414601): classical protein kinase C alpha type [K02677; EC 2.7.11.13]
- PPP2R1A (138419167): serine/threonine-protein phosphatase 2A regulatory subunit A [K03456]
- PPP2R1B (138421139): serine/threonine-protein phosphatase 2A regulatory subunit A [K03456]
- BRAF (138439564): B-Raf proto-oncogene serine/threonine-protein kinase [K04365; EC 2.7.11.1]
- RAF1 (138424298): RAF proto-oncogene serine/threonine-protein kinase [K04366; EC 2.7.11.1]
- MAP2K1 (138444295): mitogen-activated protein kinase kinase 1 [K04368; EC 2.7.12.2]
- MAP2K2 (138440265): mitogen-activated protein kinase kinase 2 [K04369; EC 2.7.12.2]
- MAPK1 (138422868): mitogen-activated protein kinase 1/3 [K04371; EC 2.7.11.24]
- MAPK3 (138428981): mitogen-activated protein kinase 1/3 [K04371; EC 2.7.11.24]
- PPP2CB (138431141): serine/threonine-protein phosphatase 2A catalytic subunit [K04382; EC 3.1.3.16]
- PPP2CA (138441295): serine/threonine-protein phosphatase 2A catalytic subunit [K04382; EC 3.1.3.16]
- GNAI2 (138424379): guanine nucleotide-binding protein G(i) subunit alpha [K04630]
- GNAI3 (138432154): guanine nucleotide-binding protein G(i) subunit alpha [K04630]
- GNAI1 (138439242): guanine nucleotide-binding protein G(i) subunit alpha [K04630]
- GNAS (138417599): guanine nucleotide-binding protein G(s) subunit alpha [K04632]
- 138417600: guanine nucleotide-binding protein G(s) subunit alpha [K04632]
- GNAQ (138433510): guanine nucleotide-binding protein G(q) subunit alpha [K04634]
- GNA11 (138441068): guanine nucleotide-binding protein subunit alpha-11 [K04635]
- GNA13 (138414595): guanine nucleotide-binding protein subunit alpha-13 [K04639]
- ITPR1 (138424611): inositol 1,4,5-triphosphate receptor type 1 [K04958]
- ITPR2 (138437716): inositol 1,4,5-triphosphate receptor type 2 [K04959]
- RYR1 (138418835): ryanodine receptor 1 [K04961]
- IGF1R (138423343): insulin-like growth factor 1 receptor [K05087; EC 2.7.10.1]
- GRIA2 (138422547): glutamate receptor 2 [K05198]
- GRIA3 (138930473): glutamate receptor 3 [K05199]
- GRID2 (138442404): glutamate receptor delta-2 subunit [K05207]
- CRH (138445802): corticotropin-releasing hormone [K05256]
- IGF1 (138437601): insulin-like growth factor 1 [K05459]
- LYN (138445770): tyrosine-protein kinase Lyn [K05854; EC 2.7.10.2]
- PLCB1 (138416905): phosphatidylinositol phospholipase C, beta [K05858; EC 3.1.4.11]
- PLCB4 (138416907): phosphatidylinositol phospholipase C, beta [K05858; EC 3.1.4.11]
- PLCB3 (138426985): phosphatidylinositol phospholipase C, beta [K05858; EC 3.1.4.11]
- PLCB2 (138443504): phosphatidylinositol phospholipase C, beta [K05858; EC 3.1.4.11]
- PRKG1 (138427831): cGMP-dependent protein kinase 1 [K07376; EC 2.7.11.12]
- KRAS (138437725): GTPase KRas [K07827]
- NRAS (138446533): GTPase NRas [K07828]
- PPP1R17 (138439380): protein phosphatase 1 regulatory subunit 17 [K08067]
- ARAF (138931044): A-Raf proto-oncogene serine/threonine-protein kinase [K08845; EC 2.7.11.1]
- GUCY1A2 (138421111): guanylate cyclase soluble subunit alpha [K12318; EC 4.6.1.2]
- GUCY1A1 (138422429): guanylate cyclase soluble subunit alpha [K12318; EC 4.6.1.2]
- GUCY1B1 (138422428): guanylate cyclase soluble subunit beta [K12319; EC 4.6.1.2]
- 138446500: guanylate cyclase soluble subunit beta [K12319; EC 4.6.1.2]
- NOS1 (138422122): nitric-oxide synthase, brain [K13240; EC 1.14.13.39]
- PLA2G4A (138415731): cytosolic phospholipase A2 [K16342; EC 3.1.1.4]
- PLA2G4E (138443523): cytosolic phospholipase A2 [K16342; EC 3.1.1.4]
- PLA2G4F (138443536): cytosolic phospholipase A2 [K16342; EC 3.1.1.4]
- PLA2G4D (138444219): cytosolic phospholipase A2 [K16342; EC 3.1.1.4]
- PLA2G4B (138444390): cytosolic phospholipase A2 [K16342; EC 3.1.1.4]
- PRKG2 (138442180): cGMP-dependent protein kinase 2 [K19477; EC 2.7.11.12]
- PRKCB (138429162): classical protein kinase C beta type [K19662; EC 2.7.11.13]
- PRKCG (138418278): classical protein kinase C gamma type [K19663; EC 2.7.11.13]

Name of this pathway: Long-term depression - Ovis canadensis (bighorn sheep)
KEGG pathway ocan04730
Class: Organismal Systems > Nervous system
